Pathway: Lysine biosynthesis - Legionella geestiana
KEGG pathway lgt00300
Organism: Legionella geestiana (Prokaryotes > Bacteria > other Gammaproteobacteria > Legionella)
The steps and any description are KEGG's general ones. This genome's genes are matched to them by orthology.
Class: Metabolism > Amino acid metabolism

## Lysine biosynthesis, succinyl-DAP pathway, aspartate => lysine (module M00016, complete in this genome)
(1) L-Aspartate => 4-Phospho-L-aspartate. ATP + L-Aspartate <=> ADP + 4-Phospho-L-aspartate (R00480, EC 2.7.2.4). Catalysed by aspartate kinase: E4T54_08060; bifunctional diaminopimelate decarboxylase / aspartate kinase: E4T54_03145.
(2) 4-Phospho-L-aspartate => L-Aspartate 4-semialdehyde. L-Aspartate 4-semialdehyde + Orthophosphate + NADP+ <=> 4-Phospho-L-aspartate + NADPH + H+ (R02291, EC 1.2.1.11). Catalysed by aspartate-semialdehyde dehydrogenase: E4T54_04285.
(3) L-Aspartate 4-semialdehyde => (2S,4S)-4-Hydroxy-2,3,4,5-tetrahydrodipicolinate. L-Aspartate 4-semialdehyde + Pyruvate <=> (2S,4S)-4-Hydroxy-2,3,4,5-tetrahydrodipicolinate + H2O (R10147, EC 4.3.3.7). Catalysed by 4-hydroxy-tetrahydrodipicolinate synthase: E4T54_03545.
(4) (2S,4S)-4-Hydroxy-2,3,4,5-tetrahydrodipicolinate => 2,3,4,5-Tetrahydrodipicolinate. 2,3,4,5-Tetrahydrodipicolinate + NAD+ + H2O <=> (2S,4S)-4-Hydroxy-2,3,4,5-tetrahydrodipicolinate + NADH + H+ (R04198, EC 1.17.1.8). Catalysed by 4-hydroxy-tetrahydrodipicolinate reductase: E4T54_06675. Alternatively: 2,3,4,5-Tetrahydrodipicolinate + NADP+ + H2O <=> (2S,4S)-4-Hydroxy-2,3,4,5-tetrahydrodipicolinate + NADPH + H+ (R04199, EC 1.17.1.8). Catalysed by 4-hydroxy-tetrahydrodipicolinate reductase: E4T54_06675.
(5) 2,3,4,5-Tetrahydrodipicolinate => N-Succinyl-2-L-amino-6-oxoheptanedioate. Succinyl-CoA + 2,3,4,5-Tetrahydrodipicolinate + H2O <=> CoA + N-Succinyl-2-L-amino-6-oxoheptanedioate (R04365, EC 2.3.1.117). Catalysed by 2,3,4,5-tetrahydropyridine-2,6-dicarboxylate N-succinyltransferase: dapD (E4T54_11310).
(6) N-Succinyl-2-L-amino-6-oxoheptanedioate <=> N-Succinyl-LL-2,6-diaminoheptanedioate. N-Succinyl-LL-2,6-diaminoheptanedioate + 2-Oxoglutarate <=> N-Succinyl-2-L-amino-6-oxoheptanedioate + L-Glutamate (R04475, EC 2.6.1.17). Catalysed by acetylornithine/N-succinyldiaminopimelate aminotransferase: E4T54_05570.
(7) N-Succinyl-LL-2,6-diaminoheptanedioate => LL-2,6-Diaminoheptanedioate. N-Succinyl-LL-2,6-diaminoheptanedioate + H2O <=> Succinate + LL-2,6-Diaminoheptanedioate (R02734, EC 3.5.1.18). Catalysed by succinyl-diaminopimelate desuccinylase: dapE (E4T54_11305).
(8) LL-2,6-Diaminoheptanedioate <=> meso-2,6-Diaminoheptanedioate (R02735, EC 5.1.1.7). Catalysed by diaminopimelate epimerase: dapF (E4T54_09955).
(9) meso-2,6-Diaminoheptanedioate => L-Lysine. meso-2,6-Diaminoheptanedioate <=> L-Lysine + CO2 (R00451, EC 4.1.1.20). Catalysed by bifunctional diaminopimelate decarboxylase / aspartate kinase: E4T54_03145.

## Further reactions
  meso-2,6-Diaminoheptanedioate => UDP-N-acetylmuramoyl-L-alanyl-gamma-D-glutamyl-meso-2,6-diaminopimelate. ATP + UDP-N-acetylmuramoyl-L-alanyl-D-glutamate + meso-2,6-Diaminoheptanedioate <=> ADP + Orthophosphate + UDP-N-acetylmuramoyl-L-alanyl-gamma-D-glutamyl-meso-2,6-diaminopimelate (R02788, EC 6.3.2.13). Catalysed by UDP-N-acetylmuramoyl-L-alanyl-D-glutamate--2,6-diaminopimelate ligase: E4T54_10590.
  UDP-N-acetylmuramoyl-L-alanyl-gamma-D-glutamyl-meso-2,6-diaminopimelate => UDP-N-acetylmuramoyl-L-alanyl-D-glutamyl-6-carboxy-L-lysyl-D-alanyl-D-alanine. ATP + UDP-N-acetylmuramoyl-L-alanyl-gamma-D-glutamyl-meso-2,6-diaminopimelate + D-Alanyl-D-alanine <=> ADP + Orthophosphate + UDP-N-acetylmuramoyl-L-alanyl-D-glutamyl-6-carboxy-L-lysyl-D-alanyl-D-alanine (R04617, EC 6.3.2.10). Catalysed by UDP-N-acetylmuramoyl-tripeptide--D-alanyl-D-alanine ligase: E4T54_04130.

## Modules complete in this genome
  Lysine biosynthesis, succinyl-DAP pathway, aspartate => lysine (M00016)
